16bestgem Pythium ultimum, a genome-scale metabolic model of Globisporangium ultimum: subsystems with one or two reactions (part 8 of 9)

- 2-amino-2'-deoxy-N6-[(2S)-succino]adenylate -> dZMP + fumarate in the cytosol. RXN-22497, encoded by (PYU1_T012060) or (PYU1_T005555).
- ATP + dZMP -> dZDP + ADP in the cytosol. RXN-22498, encoded by PYU1_T003472.
Subsystem: dZTP biosynthesis

- inulobiose + H2O -> 2 D-fructofuranose in the cytosol. RXN-22587, encoded by (PYU1_T002573 and PYU1_T002574) or (PYU1_T009242).
Subsystem: inulin degradation

- L-cysteine + fumarate -> S-(2-succinyl)-L-cysteine in the cytosol. RXN-22606, no gene assigned.
Subsystem: S-(2-succinyl)-L-cysteine degradation

- crotonate + a soluble [acyl-carrier protein] + ATP -> a crotonyl-[acp] + AMP + diphosphate in the cytosol. medium-chain fatty acid-CoA ligase, encoded by (PYU1_T008755) or (PYU1_T014494 and PYU1_T014493 and PYU1_T014497 and PYU1_T014500 and PYU1_T014491).
- (3R)-3-isocyanylbutanoate + a soluble [acyl-carrier protein] + ATP -> a (3R)-3-isocyanylbutanoyl-[acp] + AMP + diphosphate in the cytosol. medium-chain fatty acid-CoA ligase, encoded by (PYU1_T008755) or (PYU1_T014494 and PYU1_T014493 and PYU1_T014497 and PYU1_T014500 and PYU1_T014491).
Subsystem: (3R)-N-[(2S)-1-hydroxy-6-[(3R)-3-isocyanobutanamido]hexan-2-yl]-3-isocyanobutanamide biosynthesis

- L-cysteine + a [TusA]-L-cysteine -> L-alanine + a [TusA sulfur-carrier protein]-S-sulfanyl-L-cysteine in the cytosol. RXN-22700, encoded by PYU1_T013385.
- a uridine34 in tRNA + a [tRNA-uridine 2-sulfurtransferase]-S-sulfanyl-L-cysteine + ATP + a reduced two electron carrier -> a 2-thiouridine34 in tRNA + a [tRNA-uridine 2-sulfurtransferase]-L-cysteine + AMP + diphosphate + an oxidized electron carrier + H+ in the cytosol. RXN0-2023, encoded by PYU1_T000083.
Subsystem: tRNA-uridine 2-thiolation and selenation (bacteria)

- 2-hydroxy-4-oxobutane-1,2,4-tricarboxylate <-> pyruvate + oxaloacetate in the cytosol. 4-Hydroxy-4-carboxymethyl-2-oxoglutarate pyruvate-lyase, encoded by PYU1_T000054.
Subsystem: protocatechuate degradation I (meta-cleavage pathway)

- 2-hydroxy-4-oxobutane-1,2,4-tricarboxylate <-> pyruvate + oxaloacetate in the cytosol. 4-Hydroxy-4-carboxymethyl-2-oxoglutarate pyruvate-lyase, encoded by PYU1_T000054.
Subsystem: gallate degradation II

- 2-hydroxy-4-oxobutane-1,2,4-tricarboxylate <-> pyruvate + oxaloacetate in the cytosol. 4-Hydroxy-4-carboxymethyl-2-oxoglutarate pyruvate-lyase, encoded by PYU1_T000054.
Subsystem: methylgallate degradation

- 2-hydroxy-4-oxobutane-1,2,4-tricarboxylate <-> pyruvate + oxaloacetate in the cytosol. 4-Hydroxy-4-carboxymethyl-2-oxoglutarate pyruvate-lyase, encoded by PYU1_T000054.
Subsystem: gallate degradation I

- 3-oxopropanoate + CoA + NAD+ -> acetyl-CoA + CO2 + NADH in the cytosol. 3-Oxopropanoate:NAD+ oxidoreductase (decarboxylating,, encoded by (PYU1_T009383) or (PYU1_T009607).
- 3-hydroxypropanoyl-CoA + H2O -> H+ + 3-hydroxypropanoate + CoA in the cytosol. rxn02261, encoded by PYU1_T012895.
Subsystem: propanoyl-CoA degradation II

- 3-oxopropanoate + CoA + NAD+ -> acetyl-CoA + CO2 + NADH in the cytosol. 3-Oxopropanoate:NAD+ oxidoreductase (decarboxylating,, encoded by (PYU1_T009383) or (PYU1_T009607).
Subsystem: beta-alanine degradation I

- 3-oxopropanoate + CoA + NAD+ -> acetyl-CoA + CO2 + NADH in the cytosol. 3-Oxopropanoate:NAD+ oxidoreductase (decarboxylating,, encoded by (PYU1_T009383) or (PYU1_T009607).
Subsystem: beta-alanine degradation II

- S-(hydroxymethyl)glutathione + NAD(P)+ -> S-formylglutathione + NAD(P)H + H+ in the cytosol. S-(hydroxymethyl)glutathione dehydrogenase, encoded by (PYU1_T005517) or (PYU1_T001973) or (PYU1_T013196 and PYU1_T013242 and PYU1_T013241 and PYU1_T014977 and PYU1_T014989 and PYU1_T007328).
- S-formylglutathione + H2O -> H+ + formate + glutathione in the cytosol. S-Formylglutathione hydrolase, encoded by (PYU1_T010370) or (PYU1_T005517).
Subsystem: formaldehyde oxidation II (glutathione-dependent)

- (indol-3-yl)acetyl-L-alanine + H2O -> (indol-3-yl)acetate + L-alanine in the cytosol. IAA-Ala conjugate hydrolase, encoded by PYU1_T014043.
- (indol-3-yl)acetyl-L-leucine + H2O -> (indol-3-yl)acetate + L-leucine in the cytosol. IAA-Leu conjugate hydrolase, encoded by PYU1_T014043.
Subsystem: indole-3-acetate activation I

- isoliquiritigenin -> (2S)-liquiritigenin in the cytosol. flavanone lyase (decyclizing), encoded by (PYU1_T009115 and PYU1_T009116) or (PYU1_T014614) or (PYU1_T013948).
Subsystem: isoflavonoid biosynthesis I

- isoliquiritigenin -> (2S)-liquiritigenin in the cytosol. flavanone lyase (decyclizing), encoded by (PYU1_T009115 and PYU1_T009116) or (PYU1_T014614) or (PYU1_T013948).
Subsystem: echinatin biosynthesis

- L-canavanine + H2O -> H+ + L-canaline + urea in the cytosol. RXN-34, encoded by (PYU1_T007592) or (PYU1_T007591).
Subsystem: canavanine degradation

- pyruvate + hydroxylamine -> pyruvic oxime + H2O in the cytosol. RXN-3482, no gene assigned.
Subsystem: ammonia oxidation III

- 2 monodehydroascorbate radical -> L-ascorbate + dehydroascorbate + 2 H+ in the cytosol. rxn02280, no gene assigned.
Subsystem: ascorbate glutathione cycle

- a tetrahydrofolate + H2O -> L-glutamate + 5,6,7,8-tetrahydrofolate in the cytosol. Folatepolyglutamate(n), encoded by PYU1_T010146.
Subsystem: glutamate removal from folates

- a long-chain fatty alcohol + dioxygen -> a long-chain fatty aldehyde + hydrogen peroxide in the cytosol. RXN-4444, encoded by (PYU1_T000098 and PYU1_T008604) or (PYU1_T000098) or (PYU1_T008604).
Subsystem: alkane oxidation

- a 1,2-diacyl-sn-glycerol + CDP-choline <-> a phosphatidylcholine + CMP + H+ in the cytosol. diacylglycerol cholinephosphotransferase, encoded by (PYU1_T010184) or (PYU1_T010983) or (PYU1_T008371 and PYU1_T005570) or (PYU1_T010985).
Subsystem: phosphatidylcholine resynthesis via glycerophosphocholine

- a 1,2-diacyl-sn-glycerol + CDP-choline <-> a phosphatidylcholine + CMP + H+ in the cytosol. diacylglycerol cholinephosphotransferase, encoded by (PYU1_T010184) or (PYU1_T010983) or (PYU1_T008371 and PYU1_T005570) or (PYU1_T010985).
Subsystem: diacylglycerol biosynthesis (PUFA enrichment in oilseed)

- β-nicotinamide D-ribonucleotide + H2O -> 1-(β-D ribofuranosyl)nicotinamide + phosphate in the cytosol. 5'-nucleotidase, encoded by (PYU1_T004015 and PYU1_T008262 and PYU1_T004016 and PYU1_T008259 and PYU1_T014492 and PYU1_T004009 and PYU1_T006520) or (PYU1_T011152 and PYU1_T011153) or (PYU1_T013383) or (PYU1_T006852) or (PYU1_T008259) or (PYU1_T006913) or (PYU1_T014492 and PYU1_T008262) or (PYU1_T012568) or (PYU1_T008259 and PYU1_T014492 and PYU1_T008262) or (PYU1_T011078).
Subsystem: NAD salvage pathway III (to nicotinamide riboside)

- 3-hydroxypropanoyl-CoA + H2O -> H+ + 3-hydroxypropanoate + CoA in the cytosol. rxn02261, encoded by PYU1_T012895.
- 3-oxopropanoate + CoA + NAD(P)+ -> acetyl-CoA + CO2 + NAD(P)H in the cytosol. 3-Oxopropanoate:NAD+ oxidoreductase (decarboxylating,, encoded by (PYU1_T009607) or (PYU1_T009383).
Subsystem: acrylate degradation

- 2-oxosuccinamate + H2O -> oxaloacetate + ammonium in the cytosol. 2-Oxosuccinamate amidohydrolase, encoded by (PYU1_T002525) or (PYU1_T005262) or (PYU1_T014630).
Subsystem: L-asparagine degradation II

- S-adenosyl-L-methionine + a [phospholipid]-oleate -> a [phospholipid]-9,10-methyleneoctadecanoate + S-adenosyl-L-homocysteine + H+ in the cytosol. RXN-7421, encoded by (PYU1_T009035) or (PYU1_T004723 and PYU1_T004721).
Subsystem: sterculate biosynthesis

- ADP-α-D-glucose + D-glucopyranose 6-phosphate -> α,α-trehalose 6-phosphate + ADP + H+ in the cytosol. RXN-761, encoded by (PYU1_T008562 and PYU1_T001225 and PYU1_T005863 and PYU1_T005864 and PYU1_T001226) or (PYU1_T010299) or (PYU1_T006011) or (PYU1_T001112) or (PYU1_T008631 and PYU1_T006011).
- H2O + α,α-trehalose 6-phosphate -> α,α-trehalose + phosphate in the cytosol. Trehalose-6-phosphate phosphohydrolase, encoded by (PYU1_T000005) or (PYU1_T008562 and PYU1_T001225 and PYU1_T005863 and PYU1_T005864 and PYU1_T001226) or (PYU1_T001112) or (PYU1_T006011) or (PYU1_T010299) or (PYU1_T004686 and PYU1_T004687) or (PYU1_T006016) or (PYU1_T000216) or (PYU1_T008562) or (PYU1_T010232 and PYU1_T010229 and PYU1_T010228 and PYU1_T010227 and PYU1_T008099) or (PYU1_T005863) or (PYU1_T001226 and PYU1_T001225) or (PYU1_T008631 and PYU1_T006011) or (PYU1_T004686).
Subsystem: trehalose biosynthesis II

- pinocembrin chalcone -> H+ + (2S)-pinocembrin in the cytosol. flavanone lyase (decyclizing), encoded by (PYU1_T013948) or (PYU1_T014614) or (PYU1_T009115 and PYU1_T009116).
Subsystem: pinobanksin biosynthesis

- H+ + chlorophyllide a + geranylgeranyl diphosphate -> geranylgeranyl chlorophyll a + diphosphate in the cytosol. RXN-7663, encoded by PYU1_T000377.
Subsystem: chlorophyll a biosynthesis II

- GDP-α-D-mannose -> GDP-β-L-gulose in the cytosol. GDP-mannose 3,5-epimerase, encoded by PYU1_T007874.
Subsystem: L-ascorbate biosynthesis II (L-gulose pathway)

- GDP-α-D-mannose -> GDP-β-L-galactose in the cytosol. GDP-mannose 3,5-epimerase, encoded by PYU1_T007874.
Subsystem: GDP-L-galactose biosynthesis

- GDP-α-D-mannose -> GDP-β-L-galactose in the cytosol. GDP-mannose 3,5-epimerase, encoded by PYU1_T007874.
- GDP-β-L-galactose + α-D-mannose 1-phosphate -> GDP-α-D-mannose + β-L-galactose 1-phosphate in the cytosol. RXN4FS-12, encoded by PYU1_T008599.
Subsystem: VTC2 cycle

- GDP-α-D-mannose -> GDP-β-L-galactose in the cytosol. GDP-mannose 3,5-epimerase, encoded by PYU1_T007874.
- GDP-β-L-galactose + α-D-glucopyranose 1-phosphate -> GDP-α-D-glucose + β-L-galactose 1-phosphate in the cytosol. RXN4FS-13, encoded by PYU1_T008599.
Subsystem: extended VTC2 cycle

- (+)-dihydromyricetin + NADPH + 2 H+ -> (2R,3S,4S)-leucodelphinidin + NADP+ in the cytosol. leucodelphinidin:NADP+ 4-oxidoreductase, encoded by PYU1_T003979.
Subsystem: leucodelphinidin biosynthesis

- a fatty acyl-[acyl-carrier protein] + H2O -> a fatty acid + a soluble [acyl-carrier protein] + H+ in the cytosol. RXN-7902, encoded by PYU1_T003981 and PYU1_T003980.
Subsystem: acyl-[acyl-carrier protein] thioesterase pathway

- a long-chain fatty acid + CoA + ATP -> a long-chain fatty acyl-CoA + diphosphate + AMP in the cytosol. Palmitate:CoA ligase (AMP-forming), encoded by (PYU1_T000067 and PYU1_T003221) or (PYU1_T008755) or (PYU1_T013087) or (PYU1_T008626) or (PYU1_T008123) or (PYU1_T005908) or (PYU1_T014497) or (PYU1_T003221) or (PYU1_T010975) or (PYU1_T000067) or (PYU1_T014494 and PYU1_T014500 and PYU1_T014491 and PYU1_T014493) or (PYU1_T014494 and PYU1_T014493 and PYU1_T014497 and PYU1_T014500 and PYU1_T014491) or (PYU1_T009179) or (PYU1_T006149 and PYU1_T014336 and PYU1_T005935 and PYU1_T006147 and PYU1_T013067 and PYU1_T006145 and PYU1_T006150 and PYU1_T006148) or (PYU1_T003901 and PYU1_T001953 and PYU1_T001952) or (PYU1_T005908 and PYU1_T000067 and PYU1_T003221) or (PYU1_T009084) or (PYU1_T009060) or (PYU1_T006185) or (PYU1_T006184).
Subsystem: long-chain fatty acid activation

- a long-chain fatty acid + CoA + ATP -> a long-chain fatty acyl-CoA + diphosphate + AMP in the cytosol. Palmitate:CoA ligase (AMP-forming), encoded by (PYU1_T000067 and PYU1_T003221) or (PYU1_T008755) or (PYU1_T013087) or (PYU1_T008626) or (PYU1_T008123) or (PYU1_T005908) or (PYU1_T014497) or (PYU1_T003221) or (PYU1_T010975) or (PYU1_T000067) or (PYU1_T014494 and PYU1_T014500 and PYU1_T014491 and PYU1_T014493) or (PYU1_T014494 and PYU1_T014493 and PYU1_T014497 and PYU1_T014500 and PYU1_T014491) or (PYU1_T009179) or (PYU1_T006149 and PYU1_T014336 and PYU1_T005935 and PYU1_T006147 and PYU1_T013067 and PYU1_T006145 and PYU1_T006150 and PYU1_T006148) or (PYU1_T003901 and PYU1_T001953 and PYU1_T001952) or (PYU1_T005908 and PYU1_T000067 and PYU1_T003221) or (PYU1_T009084) or (PYU1_T009060) or (PYU1_T006185) or (PYU1_T006184).
Subsystem: alkane biosynthesis II

- violaxanthin -> capsorubin in the cytosol. violaxanthin-capsorubin isomerase (ketone-forming), encoded by PYU1_T001836.
- antheraxanthin -> capsanthin in the cytosol. antheraxanthin-capsanthin isomerase (ketone-forming), encoded by PYU1_T001836.
Subsystem: capsanthin and capsorubin biosynthesis

- a CDP-diacylglycerol + a phosphatidylglycerol -> a cardiolipin + CMP + H+ in the cytosol. RXN-8141, encoded by PYU1_T006543.
Subsystem: cardiolipin and phosphatidylethanolamine biosynthesis (Xanthomonas)

- H+ + 1-piperideine-2-carboxylate + H2O <-> 6-amino-2-oxohexanoate in the cytosol. 6-Amino-2-oxohexanoate cyclation, no gene assigned.
Subsystem: N-hydroxy-L-pipecolate biosynthesis

- H+ + 1-piperideine-2-carboxylate + H2O <-> 6-amino-2-oxohexanoate in the cytosol. 6-Amino-2-oxohexanoate cyclation, no gene assigned.
- 6-amino-2-oxohexanoate + hydrogen peroxide -> 5-aminopentanoate + CO2 + H2O in the cytosol. RXN-8243, no gene assigned.
Subsystem: L-lysine degradation VII

- (S)-2-amino-6-oxohexanoate <-> 1-piperideine 6-carboxylate + H2O + H+ in the cytosol. 2-Aminoadipate 6-semialdehyde, no gene assigned.
Subsystem: L-lysine degradation VIII

- (S)-2-amino-6-oxohexanoate <-> 1-piperideine 6-carboxylate + H2O + H+ in the cytosol. 2-Aminoadipate 6-semialdehyde, no gene assigned.
Subsystem: L-lysine degradation VI

- (S)-2-amino-6-oxohexanoate <-> 1-piperideine 6-carboxylate + H2O + H+ in the cytosol. 2-Aminoadipate 6-semialdehyde, no gene assigned.
Subsystem: L-lysine degradation IX

- glutarate semialdehyde + NADP+ + H2O -> glutarate + NADPH + 2 H+ in the cytosol. RXN-8182, encoded by (PYU1_T007591) or (PYU1_T012070).
Subsystem: L-lysine degradation III

- glutarate semialdehyde + NADP+ + H2O -> glutarate + NADPH + 2 H+ in the cytosol. RXN-8182, encoded by (PYU1_T007591) or (PYU1_T012070).
Subsystem: L-lysine degradation I

- H+ + molybdopterin + ATP -> molybdopterin adenine dinucleotide + diphosphate in the cytosol. ATP:molybdopterin adenylyltransferase, encoded by (PYU1_T013351) or (PYU1_T000734) or (PYU1_T014760) or (PYU1_T009125).
- molybdopterin adenine dinucleotide + molybdate + H+ -> MoO2-molybdopterin cofactor + AMP + H2O in the cytosol. Cnx1 (ambiguous), encoded by (PYU1_T014760) or (PYU1_T013351) or (PYU1_T000734) or (PYU1_T009125).
Subsystem: molybdenum cofactor biosynthesis

- H+ + molybdopterin + ATP -> molybdopterin adenine dinucleotide + diphosphate in the cytosol. ATP:molybdopterin adenylyltransferase, encoded by (PYU1_T013351) or (PYU1_T000734) or (PYU1_T014760) or (PYU1_T009125).
Subsystem: bis(tungstenpterin) cofactor biosynthesis

- a [glycerolipid]-α-linolenate + dioxygen + 2 a ferrocytochrome b5 + 2 H+ -> a [glycerolipid]-stearidonate + 2 a ferricytochrome b5 + 2 H2O in the cytosol. α-linolenate Δ6-desaturase, encoded by PYU1_T014531.
Subsystem: icosapentaenoate biosynthesis I (lower eukaryotes)

- MoO3-molybdopterin cofactor + L-cysteine + a reduced two electron carrier -> Mo(O)2(S)-molybdopterin cofactor + L-alanine + H2O + an oxidized electron carrier in the cytosol. Mo-molybdopterin cofactor sulfurase, encoded by (PYU1_T010025) or (PYU1_T004214).
Subsystem: molybdenum cofactor sulfulylation (eukaryotes)

- L-tyrosine + a 5,6,7,8-tetrahydropteridine + dioxygen -> L-dopa + a 4a-hydroxytetrahydropteridine in the cytosol. L-tyrosine hydroxylase, encoded by (PYU1_T004791) or (PYU1_T004791 and PYU1_T004790).
- L-dopa + dioxygen -> H+ + 4,5-seco-dopa in the cytosol. 3,4-Dihydroxy-L-phenylalanine:oxygen 4,5-oxidoreductase, encoded by PYU1_T005326 and PYU1_T005325 and PYU1_T005327 and PYU1_T005324 and PYU1_T005312.
Subsystem: betalamic acid biosynthesis

- dopaquinone -> H+ + leucodopachrome in the cytosol. rxn11972, no gene assigned.
Subsystem: betacyanin biosynthesis

- ethylphosphate + H2O -> phosphate + ethanol in the cytosol. RXN-8748, encoded by (PYU1_T005320 and PYU1_T005332) or (PYU1_T001050 and PYU1_T001049).
Subsystem: diethylphosphate degradation

- H+ + (2Z,4E)-2-amino-5-methyl-muconate + H2O -> (E)-5-methyl-2-oxo-3-hex-3-enedioate + ammonium in the cytosol. RXN-8840, encoded by PYU1_T002052.
Subsystem: 4-nitrotoluene degradation II

- 2-aminoprop-2-enoate + H2O -> pyruvate + ammonium in the cytosol. 2-Aminoacrylate aminohydrolase, no gene assigned.
Subsystem: alliin metabolism

- 2-aminoprop-2-enoate + H2O -> pyruvate + ammonium in the cytosol. 2-Aminoacrylate aminohydrolase, no gene assigned.
Subsystem: propanethial S-oxide biosynthesis

- 2-aminoprop-2-enoate + H2O -> pyruvate + ammonium in the cytosol. 2-Aminoacrylate aminohydrolase, no gene assigned.
Subsystem: (Z)-phenylmethanethial S-oxide biosynthesis

- 2-aminoprop-2-enoate + H2O -> pyruvate + ammonium in the cytosol. 2-Aminoacrylate aminohydrolase, no gene assigned.
Subsystem: methiin metabolism

- 2-aminoprop-2-enoate + H2O -> pyruvate + ammonium in the cytosol. 2-Aminoacrylate aminohydrolase, no gene assigned.
Subsystem: ethiin metabolism

- UDP-N-acetyl-α-D-muramoyl-L-alanyl-γ-D-glutamyl-L-lysyl-D-alanyl-D-alanine + di-trans,octa-cis-undecaprenyl phosphate <-> Und-PP-Mur2Ac-L-Ala-γ-D-Glu-L-Lys-D-Ala-D-Ala + UMP in the cytosol. MraY transferase, encoded by PYU1_T009696.
Subsystem: peptidoglycan biosynthesis IV (Enterococcus faecium)

- UDP-N-acetyl-α-D-muramoyl-L-alanyl-γ-D-glutamyl-L-lysyl-D-alanyl-D-alanine + di-trans,octa-cis-undecaprenyl phosphate <-> Und-PP-Mur2Ac-L-Ala-γ-D-Glu-L-Lys-D-Ala-D-Ala + UMP in the cytosol. MraY transferase, encoded by PYU1_T009696.
Subsystem: peptidoglycan biosynthesis II (staphylococci)

- itaconate + GTP + CoA -> itaconyl-CoA + GDP + phosphate in the cytosol. Itaconate:CoA ligase (IDP-forming), encoded by (PYU1_T005758) or (PYU1_T006405).
Subsystem: itaconate degradation

- (2E,6E)-farnesyl diphosphate + 8 3-methylbut-3-en-1-yl diphosphate -> di-trans,octa-cis-undecaprenyl diphosphate + 8 diphosphate in the cytosol. di-trans,poly-cis-Decaprenyl-diphosphate:isopentenyl-diphosphate, encoded by PYU1_T013248.
Subsystem: di-trans,poly-cis-undecaprenyl phosphate biosynthesis

- spermine + dioxygen + H2O -> spermidine + 3-aminopropanal + hydrogen peroxide in the cytosol. poylamine oxidase, encoded by PYU1_T013745.
Subsystem: beta-alanine biosynthesis IV

- S-adenosyl-L-methionine + orcinol -> H+ + 3-methoxy-5-hydroxytoluene + S-adenosyl-L-homocysteine in the cytosol. RXN-9017, encoded by (PYU1_T010142 and PYU1_T010143 and PYU1_T010144 and PYU1_T010145) or (PYU1_T013303 and PYU1_T013302 and PYU1_T002748 and PYU1_T002749).
Subsystem: 3,5-dimethoxytoluene biosynthesis

- (2E,6E)-farnesyl diphosphate + 7 3-methylbut-3-en-1-yl diphosphate -> all-trans-decaprenyl diphosphate + 7 diphosphate in the cytosol. decaprenyl synthase, encoded by PYU1_T011604.
Subsystem: all-trans-decaprenyl diphosphate biosynthesis

- a tRNAGln + L-glutamate + ATP -> an L-glutamyl-[tRNAGln] + AMP + diphosphate in the cytosol. RXN-9386, encoded by (PYU1_T005380) or (PYU1_T005379).
Subsystem: glutaminyl-tRNAgln biosynthesis via transamidation

- a palmitoyl-[acp] + H2O -> palmitate + a soluble [acyl-carrier protein] + H+ in the cytosol. fatty-acyl-ACP hydrolase, encoded by PYU1_T003981 and PYU1_T003980.
Subsystem: mycobacterial sulfolipid biosynthesis

- a palmitoleoyl-[acp] + H2O -> palmitoleate + a soluble [acyl-carrier protein] + H+ in the cytosol. RXN-9550, encoded by PYU1_T003981 and PYU1_T003980.
Subsystem: palmitoleate biosynthesis II (plants and bacteria)

- 4-hydroxy-5-methyl-2-methylene-3(2H)-furanone + NAD(P)H + H+ -> furaneol + NAD(P)+ in the cytosol. 4-hydroxy-2,5-dimethylfuran-3(2H)-one:NADP+ oxidoreductase, encoded by (PYU1_T002490) or (PYU1_T002473) or (PYU1_T002491) or (PYU1_T002485) or (PYU1_T005062) or (PYU1_T009292) or (PYU1_T005063) or (PYU1_T014974) or (PYU1_T002486) or (PYU1_T002487) or (PYU1_T005059) or (PYU1_T005068) or (PYU1_T002493) or (PYU1_T008938) or (PYU1_T002472) or (PYU1_T005065) or (PYU1_T008935) or (PYU1_T005061) or (PYU1_T003586) or (PYU1_T002474) or (PYU1_T008936) or (PYU1_T005067) or (PYU1_T005069) or (PYU1_T005066) or (PYU1_T008939) or (PYU1_T005064) or (PYU1_T002492) or (PYU1_T014981).
- furaneol <-> furaneol (enol form) in the cytosol. RXN-9571, no gene assigned.
Subsystem: furaneol and mesifurane biosynthesis

- NADPH + H+ + (2E)-2-ethylidene-4-hydroxy-5-methyl-3(2H)-furanone -> homofuraneol + NADP+ in the cytosol. RXN-9564, encoded by (PYU1_T002490) or (PYU1_T002473) or (PYU1_T002491) or (PYU1_T002485) or (PYU1_T005062) or (PYU1_T009292) or (PYU1_T005063) or (PYU1_T014974) or (PYU1_T002486) or (PYU1_T002487) or (PYU1_T005059) or (PYU1_T005068) or (PYU1_T002493) or (PYU1_T008938) or (PYU1_T002472) or (PYU1_T005065) or (PYU1_T008935) or (PYU1_T005061) or (PYU1_T003586) or (PYU1_T002474) or (PYU1_T008936) or (PYU1_T005067) or (PYU1_T005069) or (PYU1_T005066) or (PYU1_T008939) or (PYU1_T005064) or (PYU1_T002492) or (PYU1_T014981).
Subsystem: homofuraneol biosynthesis

- a homogalacturonan + UDP-α-D-xylose -> a xylogalacturonan + UDP + H+ in the cytosol. UDP-D-xylose:xylogalacturonan beta-1,3-xylosyltransferase, encoded by PYU1_T014802.
Subsystem: xylogalacturonan biosynthesis

- stearoyl-CoA + H2O -> H+ + stearate + CoA in the cytosol. fatty-acid-CoA thioesterase (octadecanoate), encoded by (PYU1_T010643) or (PYU1_T008116) or (PYU1_T013033) or (PYU1_T002030).
Subsystem: sporopollenin precursors biosynthesis

- oleoyl-CoA + a glycerolipid <-> CoA + a [glycerolipid]-oleate in the cytosol. RXN-9670, encoded by (PYU1_T005023) or (PYU1_T008791 and PYU1_T008792) or (PYU1_T005772) or (PYU1_T011289 and PYU1_T008792 and PYU1_T008791) or (PYU1_T011232) or (PYU1_T011288) or (PYU1_T008791) or (PYU1_T011289) or (PYU1_T012829) or (PYU1_T008792).
Subsystem: linoleate biosynthesis I (plants)

- oleoyl-CoA + a glycerolipid <-> CoA + a [glycerolipid]-oleate in the cytosol. RXN-9670, encoded by (PYU1_T005023) or (PYU1_T008791 and PYU1_T008792) or (PYU1_T005772) or (PYU1_T011289 and PYU1_T008792 and PYU1_T008791) or (PYU1_T011232) or (PYU1_T011288) or (PYU1_T008791) or (PYU1_T011289) or (PYU1_T012829) or (PYU1_T008792).
Subsystem: dimorphecolate biosynthesis

- UDP-α-D-glucose + digitoxigenin -> (digitoxigenin-3β-yl)-β-D-glucoside + UDP + H+ in the cytosol. RXN-9821, encoded by PYU1_T001269.
Subsystem: cardenolide glucosides biosynthesis

- 2-chloro-cis-dienelactone + H2O -> H+ + 2-chloromaleylacetate in the cytosol. rxn03801, encoded by (PYU1_T009770 and PYU1_T005200 and PYU1_T009335 and PYU1_T009768 and PYU1_T009769) or (PYU1_T005226).
Subsystem: 3,5-dichlorocatechol degradation

- trans-dienelactone + H2O -> H+ + 2-maleylacetate in the cytosol. 4-carboxymethylenebut-2-en-4-olide lactonohydrolase, encoded by (PYU1_T005226) or (PYU1_T009770 and PYU1_T005200 and PYU1_T009335 and PYU1_T009768 and PYU1_T009769).
Subsystem: 3-chlorocatechol degradation I (ortho)

- 5-chloro-trans-dienelactone + H2O -> 5-chloromaleylacetate + H+ in the cytosol. RXN-9887, encoded by (PYU1_T005226) or (PYU1_T009770 and PYU1_T005200 and PYU1_T009335 and PYU1_T009768 and PYU1_T009769).
Subsystem: 4,5-dichlorocatechol degradation

- 2,5-dichloro-trans-dienelactone + H2O -> 2,5-dichloromaleylacetate + H+ in the cytosol. 4-carboxymethylenebut-2-en-4-olide lactonohydrolase, encoded by (PYU1_T005226) or (PYU1_T009770 and PYU1_T005200 and PYU1_T009335 and PYU1_T009768 and PYU1_T009769).
Subsystem: 3,4,6-trichlorocatechol degradation

- 2 H+ + 4-chlorosalicylate + dioxygen + NADH -> 4-chlorocatechol + CO2 + H2O + NAD+ in the cytosol. 4-chlorosalicylate monooxygenase, encoded by PYU1_T008270 and PYU1_T008269.
- NADH + 2 H+ + 5-chlorosalicylate + dioxygen -> 4-chlorocatechol + H2O + CO2 + NAD+ in the cytosol. 5-chlorosalicylate 1-monooxygenase, encoded by PYU1_T008270 and PYU1_T008269.
Subsystem: chlorosalicylate degradation

- L-tyrosine + H+ -> tyramine + CO2 in the cytosol. L-Tyrosine carboxy-lyase, encoded by (PYU1_T012308) or (PYU1_T003311) or (PYU1_T012309 and PYU1_T012306 and PYU1_T012307) or (PYU1_T010936) or (PYU1_T012307) or (PYU1_T012306) or (PYU1_T006341) or (PYU1_T006343) or (PYU1_T006342).
- tyramine + (6R)-L-erythro-5,6,7,8-tetrahydrobiopterin + dioxygen -> dopamine + 4a-hydroxy-L-erythro-5,6,7,8-tetrahydrobiopterin in the cytosol. RXN-9978, encoded by (PYU1_T004791) or (PYU1_T004791 and PYU1_T004790).
Subsystem: (S)-reticuline biosynthesis II

- H2O + UDP-N-acetyl-α-D-glucosamine -> N-acetyl-α-D-mannosamine + UDP + H+ in the cytosol. RXN-9987, encoded by PYU1_T000832.
Subsystem: CMP-N-acetylneuraminate biosynthesis II (bacteria)

- pyruvate + a [pyruvate dehydrogenase E2 protein] N6-lipoyl-L-lysine + H+ -> a [pyruvate dehydrogenase E2 protein] N6-S-acetyldihydrolipoyl-L-lysine + CO2 in the cytosol. RXN0-1134, encoded by (PYU1_T014202) or (PYU1_T008339) or (PYU1_T000893).
- CoA + a [pyruvate dehydrogenase E2 protein] N6-S-acetyldihydrolipoyl-L-lysine -> acetyl-CoA + a [pyruvate dehydrogenase E2 protein] N6-dihydrolipoyl-L-lysine in the cytosol. Dihydrolipoamide S-acetyltransferase, encoded by (PYU1_T001529) or (PYU1_T014140) or (PYU1_T004190) or (PYU1_T008133) or (PYU1_T004200) or (PYU1_T004894) or (PYU1_T005182 and PYU1_T005185 and PYU1_T001678 and PYU1_T005189) or (PYU1_T010028) or (PYU1_T014868) or (PYU1_T001536) or (PYU1_T015224 and PYU1_T001535 and PYU1_T015158 and PYU1_T001534) or (PYU1_T014897 and PYU1_T001535 and PYU1_T015158 and PYU1_T001534 and PYU1_T015224 and PYU1_T001536).
Subsystem: pyruvate decarboxylation to acetyl CoA

- a guanine34 in tRNA + preQ1 -> guanine + a 7-aminomethyl-7-deazaguanosine34 in tRNA in the cytosol. Q-insertase, encoded by (PYU1_T001669) or (PYU1_T007480) or (PYU1_T013523) or (PYU1_T006048).
Subsystem: queuosine biosynthesis

- a guanine34 in tRNA + preQ1 -> guanine + a 7-aminomethyl-7-deazaguanosine34 in tRNA in the cytosol. Q-insertase, encoded by (PYU1_T001669) or (PYU1_T007480) or (PYU1_T013523) or (PYU1_T006048).
Subsystem: queuosine biosynthesis III (queuosine salvage)

- (1S,2R)-1-C-(indol-3-yl)glycerol 3-phosphate <-> indole + D-glyceraldehyde 3-phosphate in the cytosol. (1S,2R)-1-C-(indol-3-yl)glycerol 3-phosphate, encoded by (PYU1_T003926) or (PYU1_T013246) or (PYU1_T004944).
Subsystem: DIBOA-glucoside biosynthesis

- taurine + 2-oxoglutarate + dioxygen -> H+ + sulfite + 2-aminoacetaldehyde + succinate + CO2 in the cytosol. Taurine, 2-oxoglutarate:O2 oxidoreductase (sulfite-forming), encoded by PYU1_T000942 and PYU1_T000947 and PYU1_T015143 and PYU1_T000941 and PYU1_T015204.
Subsystem: taurine degradation IV

- H+ + methylglyoxal + NADPH -> hydroxyacetone + NADP+ in the cytosol. aldose reductase (methylglyoxal), encoded by PYU1_T005780.
Subsystem: detoxification of reactive carbonyls in chloroplasts

- H+ + methylglyoxal + NADPH -> hydroxyacetone + NADP+ in the cytosol. aldose reductase (methylglyoxal), encoded by PYU1_T005780.
Subsystem: methylglyoxal degradation III

- acetyl-CoA + a [carboxyl-carrier protein dimer]-N6-carboxybiotinyl-L-lysine -> malonyl-CoA + a [biotin carboxyl-carrier-protein dimer]-N6-biotinyl-L-lysine in the cytosol. RXN0-5055, encoded by (PYU1_T004323) or (PYU1_T012900) or (PYU1_T011432) or (PYU1_T011658) or (PYU1_T009009) or (PYU1_T014873) or (PYU1_T009261 and PYU1_T009278 and PYU1_T009279 and PYU1_T013942) or (PYU1_T006867) or (PYU1_T001293 and PYU1_T008668) or (PYU1_T013942) or (PYU1_T009278 and PYU1_T009279 and PYU1_T009261) or (PYU1_T009009 and PYU1_T009010) or (PYU1_T004325) or (PYU1_T011051).
Subsystem: candicidin biosynthesis

- a [lipoyl-carrier protein]-L-lysine + octanoate + ATP -> a [lipoyl-carrier protein] N6-octanoyl-L-lysine + AMP + diphosphate + H+ in the cytosol. RXN0-5098, encoded by (PYU1_T011914) or (PYU1_T002257) or (PYU1_T010266 and PYU1_T003948) or (PYU1_T014275).
- 2 S-adenosyl-L-methionine + a [lipoyl-carrier protein] N6-octanoyl-L-lysine + an [Fe-S] cluster scaffold protein carrying a [4Fe-4S]+2 cluster + 6 H+ + 2 a reduced ferredoxin [iron-sulfur] cluster -> a [lipoyl-carrier protein]-N6-[(R)-dihydrolipoyl]-L-lysine + 2 5'-deoxyadenosine + 2 L-methionine + an [Fe-S] cluster scaffold protein + 2 S2- + 4 Fe2+ + 2 an oxidized ferredoxin [iron-sulfur] cluster in the cytosol. LS, encoded by (PYU1_T008043) or (PYU1_T014275) or (PYU1_T005930) or (PYU1_T002257) or (PYU1_T012844).
Subsystem: lipoate biosynthesis and incorporation II

- carbamate + 2 H+ -> CO2 + ammonium in the cytosol. cyanase, no gene assigned.
Subsystem: cyanuric acid degradation I

- carbamate + 2 H+ -> CO2 + ammonium in the cytosol. cyanase, no gene assigned.
Subsystem: uracil degradation III

- carbamate + 2 H+ -> CO2 + ammonium in the cytosol. cyanase, no gene assigned.
Subsystem: cyanuric acid degradation II

- carbamate + 2 H+ -> CO2 + ammonium in the cytosol. cyanase, no gene assigned.
Subsystem: urea degradation I

- carbamate + 2 H+ -> CO2 + ammonium in the cytosol. cyanase, no gene assigned.
Subsystem: allantoin degradation IV (anaerobic)

- carbamate + 2 H+ -> CO2 + ammonium in the cytosol. cyanase, no gene assigned.
- hydrogencarbonate + H+ <-> CO2 + H2O in the cytosol. Carbonic acid hydro-lyase, encoded by (PYU1_T002452) or (PYU1_T010843) or (PYU1_T004281 and PYU1_T004287 and PYU1_T004286) or (PYU1_T001804) or (PYU1_T005159 and PYU1_T002865 and PYU1_T005160 and PYU1_T011779) or (PYU1_T005159 and PYU1_T005160) or (PYU1_T004286) or (PYU1_T002865 and PYU1_T011779) or (PYU1_T004281 and PYU1_T004287).
Subsystem: cyanate degradation

- a ubiquinone + sn-glycerol 3-phosphate -> a ubiquinol + glycerone phosphate in the cytosol. sn-glycerol 3-phosphate:ubiquinone oxidoreductase, encoded by (PYU1_T013785) or (PYU1_T010478) or (PYU1_T006730) or (PYU1_T012217).
Subsystem: glycerol-3-phosphate to cytochrome bo oxidase electron transfer

- a ubiquinone + NADH + H+ -> a ubiquinol + NAD+ in the cytosol. NADH dehydrogenase (ubiquinone), encoded by (PYU1_T002403) or (PYU1_T008307) or (PYU1_T014277) or (PYU1_T008122) or (PYU1_T011492) or (PYU1_T013239) or (PYU1_T010157) or (PYU1_T000986) or (PYU1_T008033) or (PYU1_T009174) or (PYU1_T007995) or (PYU1_T008036) or (PYU1_T000690) or (PYU1_T010288) or (PYU1_T007896) or (PYU1_T000223 and PYU1_T000222) or (PYU1_T000691) or (PYU1_T006011).
Subsystem: NADH to cytochrome bo oxidase electron transfer II

- a ubiquinone + NADH + H+ -> a ubiquinol + NAD+ in the cytosol. NADH dehydrogenase (ubiquinone), encoded by (PYU1_T002403) or (PYU1_T008307) or (PYU1_T014277) or (PYU1_T008122) or (PYU1_T011492) or (PYU1_T013239) or (PYU1_T010157) or (PYU1_T000986) or (PYU1_T008033) or (PYU1_T009174) or (PYU1_T007995) or (PYU1_T008036) or (PYU1_T000690) or (PYU1_T010288) or (PYU1_T007896) or (PYU1_T000223 and PYU1_T000222) or (PYU1_T000691) or (PYU1_T006011).
Subsystem: nitrate reduction VIIIb (dissimilatory)

- a ubiquinone + NADH + H+ -> a ubiquinol + NAD+ in the cytosol. NADH dehydrogenase (ubiquinone), encoded by (PYU1_T002403) or (PYU1_T008307) or (PYU1_T014277) or (PYU1_T008122) or (PYU1_T011492) or (PYU1_T013239) or (PYU1_T010157) or (PYU1_T000986) or (PYU1_T008033) or (PYU1_T009174) or (PYU1_T007995) or (PYU1_T008036) or (PYU1_T000690) or (PYU1_T010288) or (PYU1_T007896) or (PYU1_T000223 and PYU1_T000222) or (PYU1_T000691) or (PYU1_T006011).
Subsystem: NADH to cytochrome bd oxidase electron transfer II

- prenyl diphosphate + an adenosine37 in tRNA -> N6-(3-methylbut-2-en-1-yl)-adenosine37 in tRNA + diphosphate in the cytosol. IPP transferase, encoded by PYU1_T000901.
Subsystem: cis-zeatin biosynthesis

- 5-phospho-α-D-ribose 1,2-cyclic phosphate + H2O -> H+ + α-D-ribose 1,5-bisphosphate in the cytosol. phosphoribosyl 1,2-cyclic phosphodiesterase, encoded by PYU1_T004106.
Subsystem: methylphosphonate degradation I

- a ubiquinone + L-proline -> a ubiquinol + H+ + (S)-1-pyrroline-5-carboxylate in the cytosol. RXN0-7008, encoded by PYU1_T005731.
Subsystem: proline to cytochrome bo oxidase electron transfer

- xanthine + NAD+ + H2O <-> urate + NADH + H+ in the cytosol. xanthine:NAD+ oxidoreductase, encoded by (PYU1_T011046) or (PYU1_T004727) or (PYU1_T007103 and PYU1_T007104) or (PYU1_T013608).
- xanthine + dioxygen + H2O -> urate + hydrogen peroxide in the cytosol. Xanthine:oxygen oxidoreductase, encoded by (PYU1_T004727) or (PYU1_T011046) or (PYU1_T013608).
Subsystem: caffeine degradation III (bacteria, via demethylation)

- xanthine + NAD+ + H2O <-> urate + NADH + H+ in the cytosol. xanthine:NAD+ oxidoreductase, encoded by (PYU1_T011046) or (PYU1_T004727) or (PYU1_T007103 and PYU1_T007104) or (PYU1_T013608).
- xanthine + dioxygen + H2O -> urate + hydrogen peroxide in the cytosol. Xanthine:oxygen oxidoreductase, encoded by (PYU1_T004727) or (PYU1_T011046) or (PYU1_T013608).
Subsystem: theophylline degradation

- an octanoyl-[acp] + a [lipoyl-carrier protein]-L-lysine -> a soluble [acyl-carrier protein] + H+ + a [lipoyl-carrier protein] N6-octanoyl-L-lysine in the cytosol. octanoyltransferase, encoded by (PYU1_T002257) or (PYU1_T009270 and PYU1_T009269 and PYU1_T009271 and PYU1_T009268) or (PYU1_T010266 and PYU1_T003948) or (PYU1_T008062) or (PYU1_T009600 and PYU1_T009598 and PYU1_T009601 and PYU1_T009608) or (PYU1_T002243).
- 2 S-adenosyl-L-methionine + a [lipoyl-carrier protein] N6-octanoyl-L-lysine + an [Fe-S] cluster scaffold protein carrying a [4Fe-4S]+2 cluster + 6 H+ + 2 a reduced ferredoxin [iron-sulfur] cluster -> a [lipoyl-carrier protein]-N6-[(R)-dihydrolipoyl]-L-lysine + 2 5'-deoxyadenosine + 2 L-methionine + an [Fe-S] cluster scaffold protein + 2 S2- + 4 Fe2+ + 2 an oxidized ferredoxin [iron-sulfur] cluster in the cytosol. LS, encoded by (PYU1_T008043) or (PYU1_T014275) or (PYU1_T005930) or (PYU1_T002257) or (PYU1_T012844).
Subsystem: lipoate biosynthesis and incorporation I

- an [MbtD non-ribosomal peptide synthase] + malonyl-CoA -> CoA + a malonyl-[MbtD non-ribosomal peptide synthase] in the cytosol. RXN185E-16, encoded by PYU1_T001196.
Subsystem: mycobactin biosynthesis

- S-adenosyl-L-methionine + catechol -> guaiacol + S-adenosyl-L-homocysteine + H+ in the cytosol. catecho O-methyltransferase, encoded by (PYU1_T010142 and PYU1_T010143 and PYU1_T010144 and PYU1_T010145) or (PYU1_T013303 and PYU1_T013302) or (PYU1_T002748 and PYU1_T002749) or (PYU1_T013303 and PYU1_T013302 and PYU1_T002748 and PYU1_T002749) or (PYU1_T014928) or (PYU1_T002743).
Subsystem: guaiacol biosynthesis